Protein modification > glycosylation > N-linked glycosylation > dolichol-phosphate-linked oligosaccharide precursor assembly > alpha-1,6 mannosyltransferase (ALG12)
Oryza brachyantha, MapMan bin assignment (PLAZA 5.0)

Identifier: 18.1.1.4.6
Parent bin: Protein modification > glycosylation > N-linked glycosylation > dolichol-phosphate-linked oligosaccharide precursor assembly

Genes assigned to this bin (1):
- OB04G27490
